Organism: Pediococcus acidilactici DSM 20284. Proteins placed by automatic annotation (unreviewed entries).

Member: beta-ketoacyl-[acyl-carrier-protein] synthase III (EC 2.3.1.180). Genes: fabH (HMPREF0623_0243, E0NF31), fabH (HMPREF0623_0964, E0NFN4)
  malonyl-[ACP] + acetyl-CoA + H(+) = 3-oxobutanoyl-[ACP] + CO2 + CoA [RHEA:12080]
Member: beta-ketoacyl-[acyl-carrier-protein] synthase I (EC 2.3.1.41); beta-ketoacyl-[acyl-carrier-protein] synthase II (EC 2.3.1.179). Genes: fabF (HMPREF0623_0247, E0NF35)
  a fatty acyl-[ACP] + malonyl-[ACP] + H(+) = a 3-oxoacyl-[ACP] + holo-[ACP] + CO2 [RHEA:22836]
  (9Z)-hexadecenoyl-[ACP] + malonyl-[ACP] + H(+) = 3-oxo-(11Z)-octadecenoyl-[ACP] + holo-[ACP] + CO2 [RHEA:55040]
Other members. Genes: acpP (HMPREF0623_0227, E0NF15), acpP (HMPREF0623_0244, E0NF32), accB (HMPREF0623_0248, E0NF36)

Pathway: fatty acid biosynthesis (lipid metabolism) in Pediococcus acidilactici DSM 20284.
